Menaquinone biosynthesis in Roseicyclus mahoneyensis

Class: Quinol/quinone metabolism. Proteins placed by automatic annotation (unreviewed entries).

Sub-pathway: menaquinol from 1,4-dihydroxy-2-naphthoate
Step 2 of 2: demethylmenaquinone methyltransferase (EC 2.1.1.163); 2-methoxy-6-polyprenyl-1,4-benzoquinol methylase (EC 2.1.1.201). Genes: ubiE (C7455_10669, A0A316GXG4)
  a 2-demethylmenaquinol + S-adenosyl-L-methionine = a menaquinol + S-adenosyl-L-homocysteine + H(+) [RHEA:42640]
  a 2-methoxy-6-(all-trans-polyprenyl)benzene-1,4-diol + S-adenosyl-L-methionine = a 5-methoxy-2-methyl-3-(all-trans-polyprenyl)benzene-1,4-diol + S-adenosyl-L-homocysteine + H(+) [RHEA:28286]
